D-alanine biosynthesis in Piscibacillus halophilus

Class: Amino-acid biosynthesis. Proteins placed by automatic annotation (unreviewed entries).

Sub-pathway: D-alanine from L-alanine
Step 1 of 1: alanine racemase (EC 5.1.1.1). Genes: SAMN05216362_1504 (A0A1H9LPD0)
  L-alanine = D-alanine [RHEA:20249]
